# Cysteine and methionine metabolism - Tessaracoccus lacteus
KEGG pathway tls00270
Organism: Tessaracoccus lacteus (Prokaryotes > Bacteria > Actinomycetota > Tessaracoccus)
The steps and any description are KEGG's general ones. This genome's genes are matched to them by orthology.
Only part of this genome's gene assignments is listed here.
Class: Metabolism > Amino acid metabolism

Cysteine biosynthesis, serine => cysteine (module M00021, complete in this genome)
1. L-Serine <=> O-Acetyl-L-serine. L-Serine + Acetyl-CoA <=> O-Acetyl-L-serine + CoA (R00586, EC 2.3.1.30). Catalysed by serine O-acetyltransferase: cysE (QH948_10730).
2. O-Acetyl-L-serine + Hydrogen sulfide => L-Cysteine. O-Acetyl-L-serine + Hydrogen sulfide <=> L-Cysteine + Acetate (R00897, EC 2.5.1.47). Catalysed by cysteine synthase: cysK (QH948_10285).

Methionine degradation (module M00035, partly present)
1. L-Methionine => S-Adenosyl-L-methionine. Orthophosphate + Diphosphate + S-Adenosyl-L-methionine <=> ATP + L-Methionine + H2O (R00177, EC 2.5.1.6). Catalysed by S-adenosylmethionine synthetase: metK (QH948_07135).
2. S-Adenosyl-L-methionine => S-Adenosyl-L-homocysteine. Reaction R04858.
3. S-Adenosyl-L-homocysteine => L-Homocysteine. S-Adenosyl-L-homocysteine + H2O <=> Adenosine + L-Homocysteine (R00192, EC 3.13.2.1). Catalysed by adenosylhomocysteinase: ahcY (QH948_09885).
4. L-Serine + L-Homocysteine => L-Cystathionine. Reaction R01290.

Further reactions
O-Succinyl-L-homoserine => L-Cystathionine. O-Succinyl-L-homoserine + L-Cysteine <=> L-Cystathionine + Succinate (R03260, EC 2.5.1.48). Catalysed by cystathionine gamma-synthase: QH948_11745.
L-Homoserine => O-Phospho-L-homoserine. ATP + L-Homoserine <=> ADP + O-Phospho-L-homoserine (R01771, EC 2.7.1.39). Catalysed by homoserine kinase: thrB (QH948_07870).
L-Homocysteine => L-Methionine. 5-Methyltetrahydrofolate + L-Homocysteine <=> Tetrahydrofolate + L-Methionine (R00946, EC 2.1.1.13). Catalysed by 5-methyltetrahydrofolate--homocysteine methyltransferase: metH (QH948_07100).
O-Acetyl-L-homoserine => L-Homocysteine. O-Acetyl-L-homoserine + Thiosulfate + Thioredoxin + H+ <=> L-Homocysteine + Sulfite + Thioredoxin disulfide + Acetate (R02026). Catalysed by cystathionine gamma-synthase: QH948_11745.
O-Acetyl-L-homoserine => L-Cystathionine. O-Acetyl-L-homoserine + L-Cysteine <=> L-Cystathionine + Acetate (R03217, EC 2.5.1.48). Catalysed by cystathionine gamma-synthase: QH948_11745.
O-Succinyl-L-homoserine => 2-Oxobutanoate. O-Succinyl-L-homoserine + H2O <=> 2-Oxobutanoate + Succinate + Ammonia (R00999, EC 2.5.1.48). Catalysed by cystathionine gamma-synthase: QH948_11745.
O-Succinyl-L-homoserine => L-Homocysteine. O-Succinyl-L-homoserine + Hydrogen sulfide <=> L-Homocysteine + Succinate (R01288, EC 2.5.1.48). Catalysed by cystathionine gamma-synthase: QH948_11745.
O-Phospho-L-serine <=> 3-Phosphonooxypyruvate. O-Phospho-L-serine + 2-Oxoglutarate <=> 3-Phosphonooxypyruvate + L-Glutamate (R04173, EC 2.6.1.52). Catalysed by phosphoserine aminotransferase: serC (QH948_11615).
3-Phosphonooxypyruvate <=> 3-Phospho-D-glycerate. 3-Phospho-D-glycerate + NAD+ <=> 3-Phosphonooxypyruvate + NADH + H+ (R01513, EC 1.1.1.95). Catalysed by D-3-phosphoglycerate dehydrogenase / 2-oxoglutarate reductase: serA (QH948_07970).
O-Phospho-L-serine => L-Cysteine. O-Phospho-L-serine + Hydrogen sulfide <=> L-Cysteine + Orthophosphate (R07274, EC 2.5.1.47). Catalysed by cysteine synthase: cysK.

Modules complete in this genome
Cysteine biosynthesis, serine => cysteine (M00021)
